A KEGG organism pathway
Organism: Magnetospira sp. QH-2 (Prokaryotes > Bacteria > Alphaproteobacteria > Magnetospira)
Genes are placed on KEGG's reference pathway by orthology. The organism may not use every step.

Reaction sequence 1:
1. UMP <=> UDP. ATP + UMP <=> ADP + UDP (R00158, EC 2.7.4.22). Catalysed by uridylate kinase: pyrH (MGMAQ_2094).
2. UDP <=> UTP. ATP + UDP <=> ADP + UTP (R00156, EC 2.7.4.6). Catalysed by nucleoside-diphosphate kinase: ndk (MGMAQ_0890).
3. UTP => CTP. ATP + UTP + Ammonia <=> ADP + Orthophosphate + CTP (R00571, EC 6.3.4.2). Catalysed by CTP synthase: pyrG (MGMAQ_2060). Alternatively: ATP + UTP + L-Glutamine + H2O <=> ADP + Orthophosphate + CTP + L-Glutamate (R00573, EC 6.3.4.2). Catalysed by CTP synthase: pyrG.
4. CTP <=> CDP. ATP + CDP <=> ADP + CTP (R00570, EC 2.7.4.6). Catalysed by nucleoside-diphosphate kinase: ndk.

Reaction sequence 2:
1. L-Glutamine => Carbamoyl phosphate. 2 ATP + L-Glutamine + HCO3- + H2O <=> 2 ADP + Orthophosphate + L-Glutamate + Carbamoyl phosphate (R00575, EC 6.3.5.5). Catalysed by carbamoyl-phosphate synthase large subunit: carB (MGMAQ_3230); carbamoyl-phosphate synthase small subunit: carA (MGMAQ_0480).
2. Carbamoyl phosphate => N-Carbamoyl-L-aspartate. Carbamoyl phosphate + L-Aspartate <=> Orthophosphate + N-Carbamoyl-L-aspartate (R01397, EC 2.1.3.2). Catalysed by aspartate carbamoyltransferase catalytic subunit: pyrB (MGMAQ_0620).
3. N-Carbamoyl-L-aspartate <=> (S)-Dihydroorotate. (S)-Dihydroorotate + H2O <=> N-Carbamoyl-L-aspartate (R01993, EC 3.5.2.3). Catalysed by dihydroorotase: pyrC (MGMAQ_0619), MGMAQ_1998.
4. (S)-Dihydroorotate <=> Orotate. (S)-Dihydroorotate + Quinone <=> Orotate + Hydroquinone (R01868, EC 1.3.5.2). Catalysed by dihydroorotate dehydrogenase: pyrD (MGMAQ_2202).
5. Orotate + 5-Phospho-alpha-D-ribose 1-diphosphate <=> Orotidine 5'-phosphate. Orotidine 5'-phosphate + Diphosphate <=> Orotate + 5-Phospho-alpha-D-ribose 1-diphosphate (R01870, EC 2.4.2.10). Catalysed by orotate phosphoribosyltransferase: pyrE (MGMAQ_1335).
6. Orotidine 5'-phosphate => UMP. Orotidine 5'-phosphate <=> UMP + CO2 (R00965, EC 4.1.1.23). Catalysed by orotidine-5'-phosphate decarboxylase: pyrF (MGMAQ_0636).

Reaction sequence 3:
1. UDP => dUDP. dUDP + Thioredoxin disulfide + H2O <=> Thioredoxin + UDP (R02018, EC 1.17.4.1). Catalysed by ribonucleoside-diphosphate reductase alpha chain: MGMAQ_2901, nrd (MGMAQ_1795).
2. dUDP <=> dUTP. ATP + dUDP <=> ADP + dUTP (R02331, EC 2.7.4.6). Catalysed by nucleoside-diphosphate kinase: ndk.
3. dUTP => dUMP. dUTP + H2O <=> dUMP + Diphosphate (R02100, EC 3.6.1.23). Catalysed by dUTP diphosphatase: dut (MGMAQ_3933).
4. dUMP => dTMP. dUMP + 5,10-Methylenetetrahydrofolate <=> Dihydrofolate + dTMP (R02101, EC 2.1.1.45). Catalysed by thymidylate synthase: thyA (MGMAQ_1654).
5. dTMP => dTDP. ATP + dTMP <=> ADP + dTDP (R02094, EC 2.7.4.9). Catalysed by dTMP kinase: tmk (MGMAQ_1887).
6. dTDP <=> dTTP. ATP + dTDP <=> ADP + dTTP (R02093, EC 2.7.4.6). Catalysed by nucleoside-diphosphate kinase: ndk.

Reaction sequence 4:
1. ADP => dADP. dADP + Thioredoxin disulfide + H2O <=> Thioredoxin + ADP (R02017, EC 1.17.4.1). Catalysed by ribonucleoside-diphosphate reductase alpha chain: MGMAQ_2901, nrd.
2. dADP => dATP. ATP + dADP <=> ADP + dATP (R01137, EC 2.7.4.6). Catalysed by nucleoside-diphosphate kinase: ndk.
3. New starting compound: GDP => dGDP. dGDP + Thioredoxin disulfide + H2O <=> GDP + Thioredoxin (R02019, EC 1.17.4.1). Catalysed by ribonucleoside-diphosphate reductase alpha chain: MGMAQ_2901, nrd.
4. dGDP => dGTP. ATP + dGDP <=> ADP + dGTP (R01857, EC 2.7.4.6). Catalysed by nucleoside-diphosphate kinase: ndk.
5. New starting compound: CDP => dCDP. dCDP + Thioredoxin disulfide + H2O <=> Thioredoxin + CDP (R02024, EC 1.17.4.1). Catalysed by ribonucleoside-diphosphate reductase alpha chain: MGMAQ_2901, nrd.
6. dCDP <=> dCTP. ATP + dCDP <=> ADP + dCTP (R02326, EC 2.7.4.6). Catalysed by nucleoside-diphosphate kinase: ndk.
7. New starting compound: UDP => dUDP. Reaction R02018 (MGMAQ_2901, nrd), as in step 1 of reaction sequence 3.
8. dUDP <=> dUTP. Reaction R02331 (ndk), as in step 2 of reaction sequence 3.

Further reactions:
3-Oxopropanoate => 3-Hydroxypropanoate. 3-Hydroxypropanoate + NADP+ <=> 3-Oxopropanoate + NADPH + H+ (R09289, EC 1.1.1.-). Catalysed by 3-hydroxypropanoate dehydrogenase: MGMAQ_3901.
UMP => Uridine. UMP + H2O <=> Uridine + Orthophosphate (R00963, EC 3.1.3.5). Catalysed by 5'/3'-nucleotidase: surE (MGMAQ_1599).
Uridine <=> Uracil. Uridine + Orthophosphate <=> Uracil + alpha-D-Ribose 1-phosphate (R01876, EC 2.4.2.2). Catalysed by purine/pyrimidine-nucleoside phosphorylase: MGMAQ_1064.
dUMP => dUDP. ATP + dUMP <=> ADP + dUDP (R02098, EC 2.7.4.9). Catalysed by dTMP kinase: tmk.
dUMP => Deoxyuridine. dUMP + H2O <=> Deoxyuridine + Orthophosphate (R02102, EC 3.1.3.5). Catalysed by 5'/3'-nucleotidase: surE.
dTMP => Thymidine. dTMP + H2O <=> Thymidine + Orthophosphate (R01569, EC 3.1.3.5). Catalysed by 5'/3'-nucleotidase: surE.
Thymidine <=> Thymine + 2-Deoxy-D-ribose 1-phosphate. Thymidine + Orthophosphate <=> Thymine + 2-Deoxy-D-ribose 1-phosphate (R01570, EC 2.4.2.2). Catalysed by purine/pyrimidine-nucleoside phosphorylase: MGMAQ_1064.
dTTP => dTMP. dTTP + H2O <=> dTMP + Diphosphate (R11323, EC 3.6.1.9, 3.6.1.-). Catalysed by nucleoside triphosphate diphosphatase: MGMAQ_1895; nucleoside triphosphate pyrophosphatase: MGMAQ_3817, MGMAQ_2486.
UTP => UMP. UTP + H2O <=> UMP + Diphosphate (R00662, EC 3.6.1.9, 3.6.1.-). Catalysed by nucleoside triphosphate diphosphatase: MGMAQ_1895; nucleoside triphosphate pyrophosphatase: MGMAQ_3817, MGMAQ_2486.
CTP => CMP. CTP + H2O <=> CMP + Diphosphate (R00515, EC 3.6.1.9, 3.6.1.-). Catalysed by nucleoside triphosphate diphosphatase: MGMAQ_1895; nucleoside triphosphate pyrophosphatase: MGMAQ_3817, MGMAQ_2486.
Cytosine <=> Cytidine. Cytidine + Orthophosphate <=> Cytosine + alpha-D-Ribose 1-phosphate (R02296, EC 2.4.2.2). Catalysed by purine/pyrimidine-nucleoside phosphorylase: MGMAQ_1064.
CMP => Cytidine. CMP + H2O <=> Cytidine + Orthophosphate (R00511, EC 3.1.3.5). Catalysed by 5'/3'-nucleotidase: surE.
CMP <=> CDP. ATP + CMP <=> ADP + CDP (R00512, EC 2.7.4.25). Catalysed by CMP/dCMP kinase: cmk (MGMAQ_0641).
dCMP => dUMP. dCMP + H2O <=> dUMP + Ammonia (R01663, EC 3.5.4.12). Catalysed by dCMP deaminase: MGMAQ_1838.
dCMP => Deoxycytidine. dCMP + H2O <=> Deoxycytidine + Orthophosphate (R01664, EC 3.1.3.5). Catalysed by 5'/3'-nucleotidase: surE.
dCMP <=> dCDP. ATP + dCMP <=> ADP + dCDP (R01665, EC 2.7.4.25). Catalysed by CMP/dCMP kinase: cmk.
2'-Deoxy-5-hydroxymethylcytidine-5'-diphosphate => 2'-Deoxy-5-hydroxymethylcytidine-5'-triphosphate. 2'-Deoxy-5-hydroxymethylcytidine-5'-diphosphate + ATP <=> 2'-Deoxy-5-hydroxymethylcytidine-5'-triphosphate + ADP (R00139, EC 2.7.4.6). Catalysed by nucleoside-diphosphate kinase: ndk.
2',3'-Cyclic UMP => 3'-UMP. 2',3'-Cyclic UMP + H2O <=> 3'-UMP (R03538, EC 3.1.4.16). Catalysed by 2',3'-cyclic-nucleotide 2'-phosphodiesterase: MGMAQ_1387.
3'-UMP => Uridine. 3'-UMP + H2O <=> Uridine + Orthophosphate (R01877, EC 3.1.3.6). Catalysed by 5'/3'-nucleotidase: surE.
2',3'-Cyclic CMP => 3'-CMP. 2',3'-Cyclic CMP + H2O <=> 3'-CMP (R03929, EC 3.1.4.16). Catalysed by 2',3'-cyclic-nucleotide 2'-phosphodiesterase: MGMAQ_1387.
3'-CMP => Cytidine. 3'-CMP + H2O <=> Cytidine + Orthophosphate (R02370, EC 3.1.3.6). Catalysed by 5'/3'-nucleotidase: surE.

Compounds on the reference map, across all species:
UDP; DNA; RNA; CMP; CTP; L-Glutamine; UTP; Urea; beta-Alanine; UMP; Uracil; CDP; 5-Phospho-alpha-D-ribose 1-diphosphate; Carbamoyl phosphate; Thymine; Thymidine; 3-Oxopropanoate; dCMP; Orotate; Uridine; (S)-Dihydroorotate; dTDP; dTMP; dUMP; Cytosine; Malonate; 5,6-Dihydrouracil; N-Carbamoyl-L-aspartate; dCTP; dTTP; dUTP; Cytidine; Deoxyuridine; 2-Deoxy-D-ribose 1-phosphate; dCDP; Barbiturate; Deoxycytidine; 3',5'-Cyclic CMP; 3-Hydroxypropanoate; Orotidine 5'-phosphate; Pseudouridine 5'-phosphate; (R)-3-Amino-2-methylpropanoate; dUDP; 3'-UMP; Carbamate; Pseudouridine; Methylmalonate; 2',3'-Cyclic CMP; 2',3'-Cyclic UMP; 5-Methylcytosine; 3-Ureidopropionate; 5-Hydroxymethyldeoxycytidylate; 5-Methylbarbiturate; 3'-CMP; P1,P4-Bis(5'-uridyl) tetraphosphate; 2'-Deoxy-5-hydroxymethylcytidine-5'-diphosphate; 2'-Deoxy-5-hydroxymethylcytidine-5'-triphosphate; 3-Oxo-3-ureidopropanoate; (Z)-3-Ureidoacrylate peracid; (Z)-3-Peroxyaminoacrylate; Aminoacrylate; Ureidoacrylate; 3-Oxo-3-ureidoisobutyrate; (R)-5,6-Dihydrothymine; (R)-3-Ureidoisobutyrate; 3',5'-Cyclic UMP

Name of this pathway: Pyrimidine metabolism - Magnetospira sp. QH-2
KEGG pathway magq00240
Class: Metabolism > Nucleotide metabolism

Modules complete in this genome:
Pyrimidine ribonucleotide biosynthesis, UMP => UDP/UTP,CDP/CTP (M00052)

Related pathways:
Pentose phosphate pathway; Arginine biosynthesis; Alanine, aspartate and glutamate metabolism; Valine, leucine and isoleucine degradation; beta-Alanine metabolism
